MapMan bin: Protein modification > glycosylation > N-linked glycosylation > dolichol-phosphate biosynthesis > dehydro-dolichyl diphosphate synthase (DPS)
Species: Vanilla planifolia
Database: MapMan bin assignment (PLAZA 5.0)
Identifier: 18.1.1.1.2
Parent bin: Protein modification > glycosylation > N-linked glycosylation > dolichol-phosphate biosynthesis

Genes assigned to this bin (1):
- HPP92_012631
